Organism: Oryza sativa ssp. japonica
Source: MapMan bin assignment (PLAZA 5.0)

Genes assigned to this bin (1):
- LOC4332994 (uncharacterized LOC4332994)

MapMan bin: Protein biosynthesis > organelle machinery > mitochondrial ribosome > small ribosomal subunit proteome > component mtRPS11
Identifier: 17.7.1.2.9
Parent bin: Protein biosynthesis > organelle machinery > mitochondrial ribosome > small ribosomal subunit proteome
